Organism: Arabidopsis thaliana
Source: MapMan bin assignment (MapMan store resource 532)

Head module (15):
AT1G01810, AT2G28020, MED6, AT5G63480, AT3G52860, MED22B, AT2G28230, AT2G22370, MED8, AT3G01435, AT4G09070, AT1G16430, AT5G19480, MED19A, AT5G20170

Middle module (9):
- AT1G26665 (Mediator complex, subunit Med10)
- AT1G29580
- AT5G02850 (hydroxyproline-rich glycoprotein family protein)
- AT5G03220 (Mediator complex, subunit Med7)
- AT5G03500 (Mediator complex, subunit Med7)
- MED10A (Mediator complex, subunit Med10)
- MED21 (mediator 21)
- MED31 (SOH1 family protein)
- MED9

Tail module (10):
- AT1G15770
- AT1G23230
- AT2G10440
- AT3G09180
- MED32
- NRB4
- REF4 (reduced epidermal fluorescence 4)
- RFR1 (REF4-related 1)
- SFR6 (sensitive to freezing 6)
- SWP

Regulatory kinase module (5):
AT5G48630, AT5G48640, CCT, CDKE;1, GCT

Other components (4):
AT3G10820, AT5G05140, PFT1, RECQL2

MapMan bin: RNA biosynthesis > RNA polymerase II-dependent transcription > transcription co-activation > MEDIATOR complex
Identifier: 15.3.4.4
Parent bin: RNA biosynthesis > RNA polymerase II-dependent transcription > transcription co-activation
Child terms with annotated genes: RNA biosynthesis > RNA polymerase II-dependent transcription > transcription co-activation > MEDIATOR complex > head module (15); RNA biosynthesis > RNA polymerase II-dependent transcription > transcription co-activation > MEDIATOR complex > middle module (9); RNA biosynthesis > RNA polymerase II-dependent transcription > transcription co-activation > MEDIATOR complex > tail module (10); RNA biosynthesis > RNA polymerase II-dependent transcription > transcription co-activation > MEDIATOR complex > regulatory kinase module (5); RNA biosynthesis > RNA polymerase II-dependent transcription > transcription co-activation > MEDIATOR complex > other components (4)
